Lipopolysaccharide biosynthesis in Salipiger profundus

Class: Bacterial outer membrane biogenesis. Proteins placed by automatic annotation (unreviewed entries).

Member: 3-deoxy-8-phosphooctulonate synthase (EC 2.5.1.55). Genes: kdsA (Ga0080559_TMP1975, A0A1U7D3N7)
  D-arabinose 5-phosphate + phosphoenolpyruvate + H2O = 3-deoxy-alpha-D-manno-2-octulosonate-8-phosphate + phosphate [RHEA:14053]
